Ether lipid metabolism - Pseudomonas aeruginosa SCV20265
KEGG pathway paes00565
Organism: Pseudomonas aeruginosa SCV20265 (Prokaryotes > Bacteria > other Gammaproteobacteria > Pseudomonas)
Genes are placed on KEGG's reference pathway by orthology. The organism may not use every step.
Class: Metabolism > Lipid metabolism

[Reactions]
- O-1-Alk-1-enyl-2-acyl-sn-glycero-3-phosphoethanolamine => 1-Alkenyl-2-acylglycerol. O-1-Alk-1-enyl-2-acyl-sn-glycero-3-phosphoethanolamine + H2O <=> 1-Alkenyl-2-acylglycerol + Ethanolamine phosphate (R07381, EC 3.1.4.3). Catalysed by phospholipase C: SCV20265_1730, SCV20265_4684.
- Acylglycerone phosphate => O-Alkylglycerone phosphate. Acylglycerone phosphate + Long-chain alcohol <=> O-Alkylglycerone phosphate + Long-chain acid anion (R04311, EC 2.5.1.26). Catalysed by alkyldihydroxyacetonephosphate synthase: SCV20265_2020.
